Peptidoglycan recycling in Sphingobacterium yanglingense

Class: Cell wall biogenesis. Proteins placed by automatic annotation (unreviewed entries).

Member: anhydro-N-acetylmuramic acid kinase (EC 2.7.1.170). Genes: anmK (CLV99_3731, A0A4R6WDY1)
  1,6-anhydro-N-acetyl-beta-muramate + ATP + H2O = N-acetyl-D-muramate 6-phosphate + ADP + H(+) [RHEA:24952]
